# Glycolysis / Gluconeogenesis - Streptomyces anulatus
KEGG pathway sanl00010
Organism: Streptomyces anulatus (Prokaryotes > Bacteria > Actinomycetota > Streptomyces)
The steps and any description are KEGG's general ones. This genome's genes are matched to them by orthology.
Only part of this genome's gene assignments is listed here.
Class: Metabolism > Carbohydrate metabolism

Glycolysis (Embden-Meyerhof pathway), glucose => pyruvate (module M00001, complete in this genome):
(1) alpha-D-Glucose => alpha-D-Glucose 6-phosphate. ATP + alpha-D-Glucose <=> ADP + alpha-D-Glucose 6-phosphate (R01786, EC 2.7.1.2). Catalysed by glucokinase: KZO11_02230, KZO11_02835, KZO11_08195, KZO11_15660, KZO11_31005. Alternatively: Polyphosphate + alpha-D-Glucose <=> Polyphosphate + alpha-D-Glucose 6-phosphate (R02189, EC 2.7.1.63). Catalysed by polyphosphate glucokinase: KZO11_24395.
(2) alpha-D-Glucose 6-phosphate <=> D-Fructose 6-phosphate (R13199, EC 5.3.1.9). Catalysed by glucose-6-phosphate isomerase: pgi (KZO11_07165); glucose/mannose-6-phosphate isomerase: KZO11_29700.
(3) D-Fructose 6-phosphate => D-Fructose 1,6-bisphosphate. ATP + D-Fructose 6-phosphate <=> ADP + D-Fructose 1,6-bisphosphate (R00756, EC 2.7.1.11). Catalysed by ATP-dependent phosphofructokinase / diphosphate-dependent phosphofructokinase: KZO11_03555, KZO11_26470.
(4) D-Fructose 1,6-bisphosphate <=> Glycerone phosphate + D-Glyceraldehyde 3-phosphate (R01068, EC 4.1.2.13). Catalysed by fructose-bisphosphate aldolase, class II: fbaA (KZO11_19230), KZO11_37170.
(5) Glycerone phosphate <=> D-Glyceraldehyde 3-phosphate. D-Glyceraldehyde 3-phosphate <=> Glycerone phosphate (R01015, EC 5.3.1.1). Catalysed by triosephosphate isomerase (TIM): tpiA (KZO11_07180).
(6) D-Glyceraldehyde 3-phosphate <=> 3-Phospho-D-glyceroyl phosphate. D-Glyceraldehyde 3-phosphate + Orthophosphate + NAD+ <=> 3-Phospho-D-glyceroyl phosphate + NADH + H+ (R01061, EC 1.2.1.12). Catalysed by glyceraldehyde 3-phosphate dehydrogenase (phosphorylating): gap (KZO11_07190), KZO11_33015.
(7) 3-Phospho-D-glyceroyl phosphate <=> 3-Phospho-D-glycerate. ATP + 3-Phospho-D-glycerate <=> ADP + 3-Phospho-D-glyceroyl phosphate (R01512, EC 2.7.2.3). Catalysed by phosphoglycerate kinase: KZO11_07185.
(8) 3-Phospho-D-glycerate <=> 2-Phospho-D-glycerate. 2-Phospho-D-glycerate <=> 3-Phospho-D-glycerate (R01518, EC 5.4.2.11). Catalysed by 2,3-bisphosphoglycerate-dependent phosphoglycerate mutase: KZO11_15925; 2,3-bisphosphoglycerate-dependent phosphoglycerate mutase: KZO11_12520.
(9) 2-Phospho-D-glycerate <=> Phosphoenolpyruvate. 2-Phospho-D-glycerate <=> Phosphoenolpyruvate + H2O (R00658, EC 4.2.1.11). Catalysed by enolase 1/2/3: eno (KZO11_01110), eno (KZO11_13715).
(10) Phosphoenolpyruvate => Pyruvate. ATP + Pyruvate <=> ADP + Phosphoenolpyruvate (R00200, EC 2.7.1.40). Catalysed by pyruvate kinase: pyk (KZO11_07475), pyk (KZO11_26455).

Gluconeogenesis, oxaloacetate => fructose-6P (module M00003, complete in this genome):
(1) Oxaloacetate => Phosphoenolpyruvate. GTP + Oxaloacetate <=> GDP + Phosphoenolpyruvate + CO2 (R00431, EC 4.1.1.32). Catalysed by phosphoenolpyruvate carboxykinase (GTP): KZO11_23985. Alternatively: ITP + Oxaloacetate <=> IDP + Phosphoenolpyruvate + CO2 (R00726, EC 4.1.1.32). Catalysed by phosphoenolpyruvate carboxykinase (GTP): KZO11_23985.
(2) Phosphoenolpyruvate <=> 2-Phospho-D-glycerate. Reaction R00658 (eno), as in step 9 of module M00001.
(3) 2-Phospho-D-glycerate <=> 3-Phospho-D-glycerate. Reaction R01518 (KZO11_15925, KZO11_12520), as in step 8 of module M00001.
(4) 3-Phospho-D-glycerate <=> 3-Phospho-D-glyceroyl phosphate. Reaction R01512 (KZO11_07185), as in step 7 of module M00001.
(5) 3-Phospho-D-glyceroyl phosphate <=> D-Glyceraldehyde 3-phosphate. Reaction R01061 (gap, KZO11_33015), as in step 6 of module M00001.
(6) D-Glyceraldehyde 3-phosphate <=> Glycerone phosphate. Reaction R01015 (tpiA), as in step 5 of module M00001.
(7) Glycerone phosphate + D-Glyceraldehyde 3-phosphate <=> D-Fructose 1,6-bisphosphate. Reaction R01068 (fbaA, KZO11_37170), as in step 4 of module M00001.
(8) D-Fructose 1,6-bisphosphate => D-Fructose 6-phosphate. D-Fructose 1,6-bisphosphate + H2O <=> D-Fructose 6-phosphate + Orthophosphate (R00762, EC 3.1.3.11). Catalysed by fructose-1,6-bisphosphatase II: glpX (KZO11_24360).

Pyruvate oxidation, pyruvate => acetyl-CoA (module M00307, complete in this genome):
(1) Pyruvate + Thiamin diphosphate => 2-(alpha-Hydroxyethyl)thiamine diphosphate. Pyruvate + Thiamin diphosphate <=> 2-(alpha-Hydroxyethyl)thiamine diphosphate + CO2 (R00014, EC 1.2.4.1). Catalysed by pyruvate dehydrogenase E1 component: aceE (KZO11_08450), aceE (KZO11_09480).
(2) 2-(alpha-Hydroxyethyl)thiamine diphosphate + Enzyme N6-(lipoyl)lysine <=> [Dihydrolipoyllysine-residue acetyltransferase] S-acetyldihydrolipoyllysine + Thiamin diphosphate (R03270, EC 1.2.4.1). Catalysed by pyruvate dehydrogenase E1 component: aceE.
(3) [Dihydrolipoyllysine-residue acetyltransferase] S-acetyldihydrolipoyllysine <=> Acetyl-CoA + Enzyme N6-(dihydrolipoyl)lysine. Acetyl-CoA + Enzyme N6-(dihydrolipoyl)lysine <=> CoA + [Dihydrolipoyllysine-residue acetyltransferase] S-acetyldihydrolipoyllysine (R02569, EC 2.3.1.12). Catalysed by pyruvate dehydrogenase E2 component (dihydrolipoyllysine-residue acetyltransferase): sucB (KZO11_08440).
  Alternative to steps 1-3: Pyruvate => Acetyl-CoA. Pyruvate + CoA + NAD+ <=> Acetyl-CoA + CO2 + NADH + H+ (R00209, EC 1.2.1.104). Catalysed by pyruvate dehydrogenase E1 component: aceE; dihydrolipoyl dehydrogenase: lpdA (KZO11_08435); pyruvate dehydrogenase E2 component (dihydrolipoyllysine-residue acetyltransferase): sucB. Alternatively: 2 Reduced ferredoxin + Acetyl-CoA + CO2 + 2 H+ <=> 2 Oxidized ferredoxin + Pyruvate + CoA (R01196, EC 1.2.7.11). Catalysed by 2-oxoglutarate/2-oxoacid ferredoxin oxidoreductase subunit alpha: KZO11_22295; 2-oxoglutarate/2-oxoacid ferredoxin oxidoreductase subunit beta: KZO11_22290.
(4) Enzyme N6-(dihydrolipoyl)lysine <=> Enzyme N6-(lipoyl)lysine. Enzyme N6-(dihydrolipoyl)lysine + NAD+ <=> Enzyme N6-(lipoyl)lysine + NADH + H+ (R07618, EC 1.8.1.4). Catalysed by dihydrolipoyl dehydrogenase: lpdA.

Further reactions:
  alpha-D-Glucose <=> beta-D-Glucose (R01602, EC 5.1.3.3). Catalysed by aldose 1-epimerase: KZO11_01830, KZO11_09650, KZO11_19220.
  beta-D-Glucose => beta-D-Glucose 6-phosphate. ATP + beta-D-Glucose <=> ADP + beta-D-Glucose 6-phosphate (R01600, EC 2.7.1.2). Catalysed by glucokinase: KZO11_02230, KZO11_02835, KZO11_08195, KZO11_15660, KZO11_31005.
  beta-D-Glucose => beta-D-Glucose 6-phosphate. Polyphosphate + beta-D-Glucose <=> Polyphosphate + beta-D-Glucose 6-phosphate (R02187, EC 2.7.1.63). Catalysed by polyphosphate glucokinase: KZO11_24395.
  alpha-D-Glucose 6-phosphate <=> beta-D-Glucose 6-phosphate (R02739, EC 5.3.1.9). Catalysed by glucose-6-phosphate isomerase: pgi; glucose/mannose-6-phosphate isomerase: KZO11_29700.
  alpha-D-Glucose 6-phosphate <=> beta-D-Fructose 6-phosphate (R02740, EC 5.3.1.9). Catalysed by glucose-6-phosphate isomerase: pgi; glucose/mannose-6-phosphate isomerase: KZO11_29700.
  D-Fructose 6-phosphate <=> D-Fructose 1,6-bisphosphate. Diphosphate + D-Fructose 6-phosphate <=> Orthophosphate + D-Fructose 1,6-bisphosphate (R00764, EC 2.7.1.90). Catalysed by ATP-dependent phosphofructokinase / diphosphate-dependent phosphofructokinase: KZO11_03555, KZO11_26470.
  Pyruvate <=> Phosphoenolpyruvate. ATP + Pyruvate + Orthophosphate <=> AMP + Phosphoenolpyruvate + Diphosphate (R00206, EC 2.7.9.1). Catalysed by pyruvate, orthophosphate dikinase: ppdK (KZO11_10275).
  Acetyl-CoA => Acetate. ATP + Acetate + CoA <=> ADP + Acetyl-CoA + Orthophosphate (R00229, EC 6.2.1.13). Catalysed by acetate---CoA ligase (ADP-forming): KZO11_21670.
  Acetate => Acetyl-CoA. ATP + Acetate + CoA <=> AMP + Diphosphate + Acetyl-CoA (R00235, EC 6.2.1.1). Catalysed by acetyl-CoA synthetase: acs (KZO11_20330), KZO11_30695.
  Acetaldehyde <=> Acetate. Acetaldehyde + NAD+ + H2O <=> Acetate + NADH + H+ (R00710, EC 1.2.1.3). Catalysed by aldehyde dehydrogenase (NAD+): KZO11_04680, KZO11_06005, KZO11_09260, KZO11_15580, KZO11_23695.
  Acetaldehyde <=> Acetate. Acetaldehyde + NADP+ + H2O <=> Acetate + NADPH + H+ (R00711, EC 1.2.1.-). Catalysed by aldehyde dehydrogenase: KZO11_36860.
  Ethanol <=> Acetaldehyde. Ethanol + NADP+ <=> Acetaldehyde + NADPH + H+ (R00746, EC 1.1.1.2). Catalysed by alcohol dehydrogenase (NADP+): KZO11_00290.
  Ethanol <=> Acetaldehyde. Ethanol + NAD+ <=> Acetaldehyde + NADH + H+ (R00754, EC 1.1.1.1). Catalysed by S-(hydroxymethyl)glutathione dehydrogenase / alcohol dehydrogenase: KZO11_06000, KZO11_09085, KZO11_09855; alcohol dehydrogenase, propanol-preferring: KZO11_01535.
  D-Glucose 1-phosphate <=> alpha-D-Glucose 6-phosphate (R00959, EC 5.4.2.2). Catalysed by phosphoglucomutase: pgm (KZO11_01075).
  Salicin 6-phosphate => beta-D-Glucose 6-phosphate. Salicin 6-phosphate + H2O <=> Salicyl alcohol + beta-D-Glucose 6-phosphate (R05134, EC 3.2.1.86). Catalysed by 6-phospho-beta-glucosidase: KZO11_11225, KZO11_32395.
  Arbutin 6-phosphate => beta-D-Glucose 6-phosphate. Arbutin 6-phosphate + H2O <=> Hydroquinone + beta-D-Glucose 6-phosphate (R05133, EC 3.2.1.86). Catalysed by 6-phospho-beta-glucosidase: KZO11_11225, KZO11_32395.

Modules complete in this genome:
  Glycolysis, core module involving three-carbon compounds (M00002)
  Gluconeogenesis, oxaloacetate => fructose-6P (M00003)
  Glycolysis (Embden-Meyerhof pathway), glucose => pyruvate (M00001)
  Pyruvate oxidation, pyruvate => acetyl-CoA (M00307)
